UMP biosynthesis via salvage pathway in Frankia casuarinae

Class: Pyrimidine metabolism. Proteins placed by automatic annotation (unreviewed entries).

Other members. Genes: Francci3_0689 (Q2JF69)
